A KEGG organism pathway
Organism: Kushneria phosphatilytica (Prokaryotes > Bacteria > other Gammaproteobacteria > Kushneria)
Projected from a reference pathway through KEGG orthologs, so not all of it need apply to this organism.

[Genes]
* ddlA (FY550_00150): D-alanine--D-alanine ligase [K01921; EC 6.3.2.4]
* alr (FY550_12135): alanine racemase [K01775; EC 5.1.1.1]
* murF (FY550_09935): UDP-N-acetylmuramoyl-tripeptide--D-alanyl-D-alanine ligase [K01929; EC 6.3.2.10]
* FY550_09930: phospho-N-acetylmuramoyl-pentapeptide-transferase [K01000; EC 2.7.8.13]
* murG (FY550_09915): undecaprenyldiphospho-muramoylpentapeptide beta-N-acetylglucosaminyltransferase [K02563; EC 2.4.1.227]

This pathway is Vancomycin resistance - Kushneria phosphatilytica.
KEGG pathway kuy01502
Class: Human Diseases > Drug resistance: antimicrobial

Vancomycin (VCM) is a glycopeptide antibiotic agent that inhibits the synthesis of peptidolgycan in the production of bacterial cell walls. It is active in most Gram-positive bacteria and acts by binding to the D-Ala-D-Ala C-terminus of pentapeptide, thus blocking the addition of subunits to the peptidoglycan backbone. The resistance to VCM was first described among enterococci in the late 1980s in Europe. Subsequently, vancomycin-resistant enteococci (VRE) have been observed in many countries. The genes encoding resistance are carried on plasmids that can tranfer themselves from cell to cell and on tranponsons that can jump from plamids to the chromosome. Up to now, at least six resistance operon types are characterized, namely VanA, VanB, VanC, VanD, VanE and VanG. The VanA and VanB operons are detected on plasmids or in the chromosome, whereas the rest are found in the chromosome. In addition, Streptomyces, which is non-pathogenic, non-glycopeptide-producing actinomycete, also shows high-level resistance to VCM. In Streptomyces, novel genes (vanK and vanJ) are characterized with no counterparts found in the resistance clusters of pathogenic bacteria. The expression of vancomycin resistance pathway is induced by the VanS-VanR two component system, and D-Ala-D-Lac or D-Ala-D-Ser dipsipeptides are formed in place of D-Ala-D-Ala dipeptide. Thus, VCM cannot bind to pentadepsipeptide[D-Lac] or pentadepsipeptide[D-Ser]. The D-Ala-D-Lac variation shows high levels of resistance to VCM, especially in VanA type, wheras the D-Ala-D-Ser variation shows low levels of resistance. The modified pepidoglycan can interact with cross-linking enzymes (PBPs), thus cell wall is successfully formed.
